Biosynthesis of various antibiotics - Heyndrickxia vini
KEGG pathway bvj00998
Organism: Heyndrickxia vini (Prokaryotes > Bacteria > Bacilli > Heyndrickxia)
Genes are placed on KEGG's reference pathway by orthology. The organism may not use every step.
Only part of this genome's gene assignments is listed here.
Class: Metabolism > Biosynthesis of other secondary metabolites

Reactions
* Anthraniloyl-CoA => 2-Methylquinolin-4-ol. Anthraniloyl-CoA + 2 Malonyl-CoA <=> 2-Methylquinolin-4-ol + 3 CO2 + 3 CoA (R12049, EC 2.3.1.-). Catalysed by acyl carrier protein: I5776_04810.
